Organism: Vibrio pectenicida. Proteins placed by automatic annotation (unreviewed entries).

Sub-pathway: (R)-lactate from methylglyoxal
Step 1 of 2: lactoylglutathione lyase (EC 4.4.1.5). Genes: gloA (EJA03_01385, A0A3R9L4Q0)
  (R)-S-lactoylglutathione = methylglyoxal + glutathione [RHEA:19069]
Step 2 of 2: hydroxyacylglutathione hydrolase (EC 3.1.2.6). Genes: gloB (EJA03_07095, A0A427U576)
  an S-(2-hydroxyacyl)glutathione + H2O = a 2-hydroxy carboxylate + glutathione + H(+) [RHEA:21864]

Pathway: methylglyoxal degradation (secondary metabolite metabolism) in Vibrio pectenicida.
